One subsystem of EMBL GEMs Vibrio tubiashii ATCC 19109, a genome-scale metabolic model of Vibrio tubiashii ATCC 19109: 6 reactions and 4 genes.
The model file names no subsystems; reactions are grouped by the subsystem or pathway that their identifiers have in BiGG, VMH, KEGG or MetaCyc, so a group may be only a fragment of its pathway.

1. 2hh24dd hydratase
   H2O + 2-Hydroxyhepta-2-4-dienedioate -> 4-Hydroxy-2-ketopimelate  (cytosol)
   Genes: IX91_RS16565 [WP_004743664_1]

2. 4h2kpi Lyase, EC 4.1.2.52
   4-Hydroxy-2-ketopimelate -> Pyruvate + Succinic semialdehyde  (cytosol)
   Genes: IX91_RS16560 [WP_004749106_1]

3. 4 hydroxyphenylacetate 3 monooxygenase FADH2, EC 1.14.14.9
   FADH2 + O2 + 4-Hydroxyphenylacetate -> FAD + H2O + 3-4-Dihydroxyphenylacetate  (cytosol)
   Genes: thiD [WP_004749161_1]

4. 3 4 dihydroxyphenylacetate 2 3 dioxygenase, EC 1.13.11.15
   O2 + 3-4-Dihydroxyphenylacetate -> H+ + 2-Hydroxy-5-carboxymethylmuconate-Semialdehyde  (cytosol)

5. 5 carboxymethyl 2 hydroxymuconate delta isomerase, EC 5.3.3.10
   5-Carboxymethyl-2-hydroxymuconate -> 5-Carboxy-2-oxohept-3-enedioate  (cytosol)
   Genes: IX91_RS16570 [WP_004743665_1]

6. 4 hydroxyphenylacetate 3 monooxygenase nadh, EC 1.14.14.9
   H+ + NADH + O2 + 4-Hydroxyphenylacetate -> H2O + NAD+ + 3-4-Dihydroxyphenylacetate  (cytosol)
   Genes: thiD [WP_004749161_1]

Genes: IX91_RS16565, IX91_RS16560, thiD, IX91_RS16570

Subsystem: 4 hydroxyphenylacetate catabolism